Organism: Marinomonas fungiae. Proteins placed by automatic annotation (unreviewed entries).

Other members. Genes: Ga0061065_101183 (A0A0K6IGT2)

Pathway: nitrate reduction (assimilation) (nitrogen metabolism) in Marinomonas fungiae.
